L-methionine biosynthesis via de novo pathway in Erwinia piriflorinigrans CFBP 5888

Class: Amino-acid biosynthesis. Proteins placed by automatic annotation (unreviewed entries).

Sub-pathway: L-homoserine from L-aspartate
Step 1 of 3: aspartate kinase (EC 2.7.2.4). Genes: lysC (EPIR_3415, V5ZBK4)
  L-aspartate + ATP = 4-phospho-L-aspartate + ADP [RHEA:23776]
Step 1 of 3: aspartate kinase (EC 2.7.2.4); homoserine dehydrogenase (EC 1.1.1.3). Genes: metL (EPIR_0145, V5Z2S0), thrA (EPIR_2988, V5ZBQ8)
  L-aspartate + ATP = 4-phospho-L-aspartate + ADP [RHEA:23776]
  L-homoserine + NAD(+) = L-aspartate 4-semialdehyde + NADH + H(+) [RHEA:15757]
  L-homoserine + NADP(+) = L-aspartate 4-semialdehyde + NADPH + H(+) [RHEA:15761]
Step 2 of 3: aspartate-semialdehyde dehydrogenase (EC 1.2.1.11). Genes: asd (EPIR_3548, V5ZD53)
  L-aspartate 4-semialdehyde + phosphate + NADP(+) = 4-phospho-L-aspartate + NADPH + H(+) [RHEA:24284]

Sub-pathway: L-methionine from L-homocysteine (MetE route)
Step 1 of 1: 5-methyltetrahydropteroyltriglutamate--homocysteine S-methyltransferase (EC 2.1.1.14). Genes: metE (EPIR_0251, V5Z3W5)
  5-methyltetrahydropteroyltri-L-glutamate + L-homocysteine = tetrahydropteroyltri-L-glutamate + L-methionine [RHEA:21196]

Sub-pathway: O-succinyl-L-homoserine from L-homoserine
Step 1 of 1: homoserine O-succinyltransferase (EC 2.3.1.46). Genes: metA (EPIR_3423, V5ZCW8)
  L-homoserine + succinyl-CoA = O-succinyl-L-homoserine + CoA [RHEA:22008]
